Amino sugar and nucleotide sugar metabolism - Methanogenium organophilum
KEGG pathway mou00520
Organism: Methanogenium organophilum (Prokaryotes > Archaea > Methanobacteriota > Methanogenium)
The steps and any description are KEGG's general ones. This genome's genes are matched to them by orthology.
Class: Metabolism > Glycan biosynthesis and metabolism

## UDP-GlcNAc biosynthesis, prokaryotes, Fru-6P => UDP-GlcNAc (module M00909, complete in this genome)
1) D-Fructose 6-phosphate => D-Glucosamine 6-phosphate. L-Glutamine + D-Fructose 6-phosphate <=> L-Glutamate + D-Glucosamine 6-phosphate (R00768, EC 2.6.1.16). Catalysed by glutamine---fructose-6-phosphate transaminase (isomerizing): glmS (OU421_07660).
2) D-Glucosamine 6-phosphate <=> alpha-D-Glucosamine 1-phosphate. alpha-D-Glucosamine 1-phosphate <=> D-Glucosamine 6-phosphate (R02060, EC 5.4.2.10). Catalysed by phosphoglucosamine mutase: OU421_07645.
3) alpha-D-Glucosamine 1-phosphate => N-Acetyl-alpha-D-glucosamine 1-phosphate. Acetyl-CoA + alpha-D-Glucosamine 1-phosphate <=> CoA + N-Acetyl-alpha-D-glucosamine 1-phosphate (R05332, EC 2.3.1.157). Catalysed by UDP-N-acetylglucosamine diphosphorylase / glucose-1-phosphate thymidylyltransferase / UDP-N-acetylgalactosamine diphosphorylase / glucosamine-1-phosphate N-acetyltransferase / galactosamine-1-phosphate N-acetyltransferase: OU421_07650.
4) N-Acetyl-alpha-D-glucosamine 1-phosphate => UDP-N-acetyl-alpha-D-glucosamine. UTP + N-Acetyl-alpha-D-glucosamine 1-phosphate <=> Diphosphate + UDP-N-acetyl-alpha-D-glucosamine (R00416, EC 2.7.7.23). Catalysed by UDP-N-acetylglucosamine diphosphorylase / glucose-1-phosphate thymidylyltransferase / UDP-N-acetylgalactosamine diphosphorylase / glucosamine-1-phosphate N-acetyltransferase / galactosamine-1-phosphate N-acetyltransferase: OU421_07650.

## GDP-Man biosynthesis, Fru-6P => GDP-Man (module M01000, complete in this genome)
1) D-Fructose 6-phosphate <=> D-Mannose 6-phosphate. D-Mannose 6-phosphate <=> D-Fructose 6-phosphate (R00772, EC 5.3.1.8). Catalysed by mannose-1-phosphate guanylyltransferase / mannose-6-phosphate isomerase: OU421_10430.
2) D-Mannose 6-phosphate <=> D-Mannose 1-phosphate (R01818, EC 5.4.2.8). Catalysed by phosphomannomutase / phosphoglucomutase: glmM (OU421_09645).
3) D-Mannose 1-phosphate <=> GDP-mannose. GTP + D-Mannose 1-phosphate <=> Diphosphate + GDP-mannose (R00885, EC 2.7.7.13). Catalysed by mannose-1-phosphate guanylyltransferase: OU421_09905; mannose-1-phosphate guanylyltransferase / mannose-6-phosphate isomerase: OU421_10430.

## UDP-GalNAc biosynthesis, Fru-6P => UDP-GalNAc (module M01002, partly present)
1) D-Fructose 6-phosphate => D-Glucosamine 6-phosphate. Reaction R00768 (glmS), as in step 1 of module M00909.
2) D-Glucosamine 6-phosphate <=> D-Galactosamine 6-phosphate. Reaction R12220. No gene is listed for this step.
3) D-Galactosamine 6-phosphate <=> alpha-D-Galactosamine 1-phosphate. Reaction R12221. No gene is listed for this step.
4) alpha-D-Galactosamine 1-phosphate => N-Acetyl-alpha-D-galactosamine 1-phosphate. Acetyl-CoA + alpha-D-Galactosamine 1-phosphate <=> CoA + N-Acetyl-alpha-D-galactosamine 1-phosphate (R12242, EC 2.3.1.276). Catalysed by UDP-N-acetylglucosamine diphosphorylase / glucose-1-phosphate thymidylyltransferase / UDP-N-acetylgalactosamine diphosphorylase / glucosamine-1-phosphate N-acetyltransferase / galactosamine-1-phosphate N-acetyltransferase: OU421_07650.
5) N-Acetyl-alpha-D-galactosamine 1-phosphate <=> UDP-N-acetyl-D-galactosamine. UTP + N-Acetyl-alpha-D-galactosamine 1-phosphate <=> Diphosphate + UDP-N-acetyl-D-galactosamine (R10183, EC 2.7.7.83). Catalysed by UDP-N-acetylglucosamine diphosphorylase / glucose-1-phosphate thymidylyltransferase / UDP-N-acetylgalactosamine diphosphorylase / glucosamine-1-phosphate N-acetyltransferase / galactosamine-1-phosphate N-acetyltransferase: OU421_07650.

## UDP-Glc biosynthesis, Glc => UDP-Glc (module M00549, partly present)
1) alpha-D-Glucose => alpha-D-Glucose 6-phosphate. Reaction R01786 or R02189. No gene is listed for this step.
2) alpha-D-Glucose 6-phosphate <=> D-Glucose 1-phosphate. D-Glucose 1-phosphate <=> alpha-D-Glucose 6-phosphate (R00959, EC 5.4.2.2). Catalysed by phosphomannomutase / phosphoglucomutase: glmM.
3) D-Glucose 1-phosphate <=> UDP-glucose. UTP + D-Glucose 1-phosphate <=> Diphosphate + UDP-glucose (R00289, EC 2.7.7.9). Catalysed by UTP--glucose-1-phosphate uridylyltransferase: OU421_12390.

## Further reactions
- UDP-glucose => UDP-glucuronate. UDP-glucose + H2O + 2 NAD+ <=> UDP-glucuronate + 2 NADH + 2 H+ (R00286, EC 1.1.1.22). Catalysed by UDPglucose 6-dehydrogenase: OU421_12385.
- UDP-glucose <=> UDP-alpha-D-galactose (R00291, EC 5.1.3.2). Catalysed by UDP-glucose 4-epimerase: OU421_09245.
- alpha-D-Glucose 6-phosphate <=> beta-D-Fructose 6-phosphate (R02740, EC 5.3.1.9). Catalysed by glucose-6-phosphate isomerase, archaeal: OU421_04520.
- alpha-D-Glucose 6-phosphate <=> D-Fructose 6-phosphate (R13199, EC 5.3.1.9). Catalysed by glucose-6-phosphate isomerase, archaeal: OU421_04520.
- D-Glucose 1-phosphate => dTDP-glucose. dTTP + D-Glucose 1-phosphate <=> Diphosphate + dTDP-glucose (R02328, EC 2.7.7.24). Catalysed by glucose-1-phosphate thymidylyltransferase: OU421_07655, OU421_10495, OU421_12285; UDP-N-acetylglucosamine diphosphorylase / glucose-1-phosphate thymidylyltransferase / UDP-N-acetylgalactosamine diphosphorylase / glucosamine-1-phosphate N-acetyltransferase / galactosamine-1-phosphate N-acetyltransferase: OU421_07650.

## Modules complete in this genome
- UDP-GlcNAc biosynthesis, prokaryotes, Fru-6P => UDP-GlcNAc (M00909)
- GDP-Man biosynthesis, Fru-6P => GDP-Man (M01000)
